Organism: Corynebacterium testudinoris. Proteins placed by automatic annotation (unreviewed entries).

Sub-pathway: GMP from XMP (L-Gln route)
Step 1 of 1: GMP synthase (glutamine-hydrolyzing) (EC 6.3.5.2). Genes: guaA (CTEST_02485, A0A0G3H9W9)
  XMP + L-glutamine + ATP + H2O = GMP + L-glutamate + AMP + diphosphate + 2 H(+) [RHEA:11680]

Pathway: GMP biosynthesis (purine metabolism) in Corynebacterium testudinoris.
